AGE-RAGE signaling pathway in diabetic complications - Muntiacus reevesi (Reeves' muntjac)
KEGG pathway mree04933
Organism: Muntiacus reevesi (Reeves' muntjac) (Eukaryotes > Animals > Mammals > Artiodactyla)
Derived from the reference map by orthology, which does not show that the pathway is active here.
Class: Human Diseases > Endocrine and metabolic disease

[Interactions and regulation (reference wiring, genes placed by orthology)]
* AGT activates AGTR1.
* AGTR1 indirectly activates TGFB2/TGFB3 and TGFB1.
* TGFB1 activates TGFBR2.
* TGFB2/TGFB3 activates TGFBR2.
* TGFBR1 phosphorylates SMAD2/SMAD3.
* SMAD2/SMAD3 activates SMAD4.
* Calcium cation activates PRKCA group (PRKCA, PRKCB, PRKCD, PRKCE, PRKCZ).
* PRKCA group indirectly activates MAPK1/MAPK3, MAPK13 group (MAPK13, MAPK14, MAPK11, MAPK12) and MAPK10/MAPK9/MAPK8 by phosphorylation.
* PRKCA group indirectly activates NOX1/CYBB/NOX4.
* MAPK13 group indirectly activates JUN and RELA/NFKB1.
* MAPK13 group indirectly activates SMAD2/SMAD3 by phosphorylation.
* JUN induces expression of TGFB1, AGER, VEGFA group (VEGFA, VEGFB, VEGFD, VEGFC), 136149255 [CCL2], SERPINE1, SELE, VCAM1, 136155719 [ICAM1]/136166450 [ICAM1], MMP2, IL1A/IL1B, IL6, CXCL8, TNF, F3, EDN1 and THBD.
* RELA/NFKB1 induces expression of AGER, VEGFA group, 136149255 [CCL2], SERPINE1, SELE, VCAM1, 136155719 [ICAM1]/136166450 [ICAM1], MMP2, IL1A/IL1B, IL6, CXCL8, TNF, F3, EDN1 and THBD.
* MAPK1/MAPK3 indirectly activates JUN and RELA/NFKB1.
* MAPK1/MAPK3 indirectly activates SMAD2/SMAD3 by phosphorylation.
* MAPK10/MAPK9/MAPK8 indirectly activates JUN and RELA/NFKB1.
* [Protein]-N(epsilon)-(carboxymethyl)lysine/[Protein]-N(epsilon)-(carboxyethyl)lysine/[Protein]-pyrraline activates AGER.
* AGER activates NOX1/CYBB/NOX4 and 136156221 [DIAPH1].
* AGER indirectly activates PLCD3 group (PLCD3, PLCD4, PLCD1, PLCB1, PLCB4, PLCB3, PLCB2, PLCG1, PLCG2, PLCE1) and PIK3CD group (PIK3CD, PIK3CB, PIK3CA, PIK3R1, PIK3R3, PIK3R2).
* AGER activates JAK2 by phosphorylation.
* PLCD3 group activates Diacylglycerol and D-myo-Inositol 1,4,5-trisphosphate.
* Diacylglycerol activates PRKCA group.
* 136156221 [DIAPH1] indirectly activates RAC1/CDC42.
* RAC1/CDC42 indirectly activates MAPK10/MAPK9/MAPK8 and MAPK13 group.
* PIK3CD group indirectly activates AKT1/AKT2/AKT3 and CASP3.
* AKT1/AKT2/AKT3 indirectly activates RELA/NFKB1.
* JAK2 activates STAT3, STAT1/STAT3 and 136150041 [STAT5A]/136150042 [STAT5B] by phosphorylation.
* STAT3 induces expression of PIM1 and NFATC1.
* PIM1 indirectly activates NFATC1.
* 136150041 [STAT5A]/136150042 [STAT5B] induces expression of CCND1.
* STAT1/STAT3 induces expression of COL1A1/COL1A2.
* HRAS/KRAS/NRAS indirectly activates MAPK1/MAPK3 and MAPK13 group.
* N-Acylsphingosine indirectly activates MAPK10/MAPK9/MAPK8 and MAPK13 group.
* MAPK13 group indirectly activates FOXO1 and BAX.
* MAPK13 group indirectly inhibits BCL2.
* BAX indirectly activates CASP3.
* BCL2 indirectly activates CASP3.
* MAPK10/MAPK9/MAPK8 indirectly activates FOXO1 and BAX.
* MAPK10/MAPK9/MAPK8 indirectly inhibits BCL2.
* NOS3 indirectly activates MAPK13 group and MAPK10/MAPK9/MAPK8.
* AGER indirectly activates PRKCB.
* PRKCB indirectly activates MAPK10/MAPK9/MAPK8.
* MAPK10/MAPK9/MAPK8 indirectly activates EGR1.

[Genes]
* PIK3CD (136168397): phosphatidylinositol-4,5-bisphosphate 3-kinase catalytic subunit alpha/beta/delta [K00922; EC 2.7.1.153]
* PIK3CB (136173277): phosphatidylinositol-4,5-bisphosphate 3-kinase catalytic subunit alpha/beta/delta [K00922; EC 2.7.1.153]
* PIK3CA (136173768): phosphatidylinositol-4,5-bisphosphate 3-kinase catalytic subunit alpha/beta/delta [K00922; EC 2.7.1.153]
* PLCG1 (136159600): phosphatidylinositol phospholipase C, gamma-1 [K01116; EC 3.1.4.11]
* MMP2 (136160988): matrix metalloproteinase-2 (gelatinase A) [K01398; EC 3.4.24.24]
* CDK4 (136167276): cyclin-dependent kinase 4 [K02089; EC 2.7.11.22]
* BAX (136158867): apoptosis regulator BAX [K02159]
* BCL2 (136166516): apoptosis regulator Bcl-2 [K02161]
* CASP3 (136176683): caspase 3 [K02187; EC 3.4.22.56]
* NFKB1 (136148014): nuclear factor NF-kappa-B p105 subunit [K02580]
* PIK3R1 (136146704): phosphoinositide-3-kinase regulatory subunit alpha/beta/delta [K02649]
* PIK3R3 (136152603): phosphoinositide-3-kinase regulatory subunit alpha/beta/delta [K02649]
* PIK3R2 (136155561): phosphoinositide-3-kinase regulatory subunit alpha/beta/delta [K02649]
* PRKCA (136150080): classical protein kinase C alpha type [K02677; EC 2.7.11.13]
* HRAS (136168910): (RefSeq) GTPase HRas isoform X1 [K02833]
* TNF (136151437): tumor necrosis factor superfamily, member 2 [K03156]
* F3 (136148717): (RefSeq) tissue factor [K03901]
* THBD (136159288): thrombomodulin [K03907]
* SERPINE1 (136160793): (RefSeq) plasminogen activator inhibitor 1 [K03982]
* AGTR1 (136173129): angiotensin II receptor type 1 [K04166]
* MAPK1 (136145840): (RefSeq) mitogen-activated protein kinase 1 isoform X1 [K04371; EC 2.7.11.24]
* MAPK3 (136160648): (RefSeq) mitogen-activated protein kinase 3 [K04371; EC 2.7.11.24]
* IL1A (136164347): interleukin 1 alpha [K04383]
* TGFBR2 (136166538): TGF-beta receptor type-2 [K04388; EC 2.7.11.30]
* RAC1 (136160297): (RefSeq) ras-related C3 botulinum toxin substrate 1 isoform X1 [K04392]
* CDC42 (136164685): (RefSeq) cell division control protein 42 homolog [K04393]
* MAPK10 (136152807): mitogen-activated protein kinase 8/9/10 (c-Jun N-terminal kinase) [K04440; EC 2.7.11.24]
* MAPK9 (136155485): mitogen-activated protein kinase 8/9/10 (c-Jun N-terminal kinase) [K04440; EC 2.7.11.24]
* MAPK8 (136159918): mitogen-activated protein kinase 8/9/10 (c-Jun N-terminal kinase) [K04440; EC 2.7.11.24]
* MAPK13 (136151288): p38 MAP kinase [K04441; EC 2.7.11.24]
* MAPK14 (136151773): p38 MAP kinase [K04441; EC 2.7.11.24]
* MAPK11 (136160594): p38 MAP kinase [K04441; EC 2.7.11.24]
* MAPK12 (136175484): p38 MAP kinase [K04441; EC 2.7.11.24]
* NFATC1 (136166227): nuclear factor of activated T-cells, cytoplasmic 1 [K04446]
* JAK2 (136148559): Janus kinase 2 [K04447; EC 2.7.10.2]
* JUN (136151139): transcription factor AP-1 [K04448]
* AKT1 (136147120): RAC serine/threonine-protein kinase [K04456; EC 2.7.11.1]
* AKT2 (136161334): RAC serine/threonine-protein kinase [K04456; EC 2.7.11.1]
* AKT3 (136168320): RAC serine/threonine-protein kinase [K04456; EC 2.7.11.1]
* SMAD2 (136166452): mothers against decapentaplegic homolog 2 [K04500]
* SMAD4 (136166473): mothers against decapentaplegic homolog 4 [K04501]
* CCND1 (136169829): G1/S-specific cyclin-D1 [K04503]
* IL1B (136162876): interleukin 1 beta [K04519]
* TGFBR1 (136148701): TGF-beta receptor type-1 [K04674; EC 2.7.11.30]
* STAT3 (136150036): signal transducer and activator of transcription 3 [K04692]
* PIM1 (136151376): proto-oncogene serine/threonine-protein kinase Pim-1 [K04702; EC 2.7.11.1]
* RELA (136169741): transcription factor p65 [K04735]
* IL6 (136171080): interleukin 6 [K05405]
* VEGFA (136151172): vascular endothelial growth factor A [K05448]
* VEGFD (136153848): vascular endothelial growth factor C/D [K05449]
* VEGFC (136176299): vascular endothelial growth factor C/D [K05449]
* FN1 (136164936): (RefSeq) fibronectin isoform X1 [K05717]
* 136156221: diaphanous 1 [K05740]
* PLCD3 (136149875): phosphatidylinositol phospholipase C, delta [K05857; EC 3.1.4.11]
* PLCD4 (136164911): phosphatidylinositol phospholipase C, delta [K05857; EC 3.1.4.11]
* PLCD1 (136166569): phosphatidylinositol phospholipase C, delta [K05857; EC 3.1.4.11]
* PLCB1 (136159066): phosphatidylinositol phospholipase C, beta [K05858; EC 3.1.4.11]
* PLCB4 (136159067): phosphatidylinositol phospholipase C, beta [K05858; EC 3.1.4.11]
* PLCB3 (136169686): phosphatidylinositol phospholipase C, beta [K05858; EC 3.1.4.11]
* PLCB2 (136171707): phosphatidylinositol phospholipase C, beta [K05858; EC 3.1.4.11]
* PLCG2 (136160877): phosphatidylinositol phospholipase C, gamma-2 [K05859; EC 3.1.4.11]
* PLCE1 (136159996): phosphatidylinositol phospholipase C, epsilon [K05860; EC 3.1.4.11]
* PRKCD (136166748): novel protein kinase C delta type [K06068; EC 2.7.11.13]
* COL1A1 (136150066): collagen type I alpha [K06236]
* COL1A2 (136171099): collagen type I alpha [K06236]
* COL4A2 (136144348): (RefSeq) collagen alpha-2(IV) chain [K06237]
* COL4A1 (136144349): (RefSeq) collagen alpha-1(IV) chain [K06237]
* COL4A5 (136153543): (RefSeq) collagen alpha-5(IV) chain isoform X1 [K06237]
* COL4A6 (136154739): (RefSeq) collagen alpha-6(IV) chain [K06237]
* COL4A4 (136164859): (RefSeq) collagen alpha-4(IV) chain isoform X1 [K06237]
* COL4A3 (136164861): (RefSeq) collagen alpha-3(IV) chain isoform X1 [K06237]
* 136155719: intercellular adhesion molecule 1 [K06490]
* 136166450: LOW QUALITY PROTEIN: intercellular adhesion molecule 1-like [K06490]
* SELE (136169016): selectin, endothelial cell [K06494]
* VCAM1 (136148413): vascular cell adhesion molecule 1 [K06527]
* CDKN1B (136171980): cyclin-dependent kinase inhibitor 1B [K06624]
* FOXO1 (136144234): forkhead box protein O1 [K07201]
* KRAS (136171512): GTPase KRas [K07827]
* NRAS (136147215): (RefSeq) GTPase NRas [K07828]
* NOX1 (136153614): NADPH oxidase 1 [K08008]
* EGR1 (136156157): early growth response protein 1 [K09203]
* AGT (136159772): angiotensinogen [K09821]
* CXCL8 (136152981): interleukin 8 [K10030]
* STAT1 (136165051): signal transducer and activator of transcription 1 [K11220]
* 136150041: signal transducer and activator of transcription 5A [K11223]
* 136150042: signal transducer and activator of transcription 5B [K11224]
* NOS3 (136170875): nitric-oxide synthase, endothelial [K13242; EC 1.14.13.39]
* TGFB1 (136161363): transforming growth factor beta-1 [K13375]
* TGFB2 (136169988): transforming growth factor beta-2 [K13376]
* TGFB3 (136171685): transforming growth factor beta-3 [K13377]
* 136149255: C-C motif chemokine 2 [K14624]
* EDN1 (136151419): endothelin-1 [K16366]
* VEGFB (136169682): vascular endothelial growth factor B [K16858]
* PRKCE (136164419): novel protein kinase C epsilon type [K18050; EC 2.7.11.13]
* PRKCZ (136168451): atypical protein kinase C zeta type [K18952; EC 2.7.11.13]
* PRKCB (136157384): classical protein kinase C beta type [K19662; EC 2.7.11.13]
* COL3A1 (136165458): collagen type III alpha [K19720]
* AGER (136151743): receptor for advanced glycosylation end products [K19722]
* CYBB (136153182): NADPH oxidase 2 [K21421; EC 1.-.-.-]
* NOX4 (136169079): NADPH oxidase 4 [K21423; EC 1.6.3.-]
* SMAD3 (136171434): mothers against decapentaplegic homolog 3 [K23605]
